RNA processing > RNA modification > mRNA methylation > N6-methylated AMP degradation > N6-methylated-AMP deaminase (MAPDA/ADAL)
Tarenaya hassleriana, MapMan bin assignment (PLAZA 5.0)

Identifier: 16.5.8.4.1
Parent bin: RNA processing > RNA modification > mRNA methylation > N6-methylated AMP degradation

Genes assigned to this bin (1):
- THA.LOC104812968
